Nitrogen metabolism in Clostridium thermoalcaliphilum DSM 7309
Subsystem of EMBL GEMs Clostridium thermoalcaliphilum DSM 7309, a genome-scale metabolic model of Clostridium thermoalcaliphilum DSM 7309. It holds 5 reactions and 4 genes.
The model file names no subsystems; reactions are grouped by the subsystem or pathway that their identifiers have in BiGG, VMH, KEGG or MetaCyc, so a group may be only a fragment of its pathway.

reaction | equation | compartment | EC | gene rule | PMID
Carbamate kinase | ATP + CO2 + Ammonium <=> ADP + Carbamoyl phosphate + 2 H+ | cytosol | 2.7.2.2 | WP_079413469.1 | -
Nitrate reductase (Ubiquinol-8) | Ubiquinol-8 [cytosol] + Nitrate [periplasm] => Ubiquinone-8 [cytosol] + H2O [periplasm] + Nitrite [periplasm] | several | - | - | -
Nitrite Reductase (Menaquinole-8, periplasm) | 3 Menaquinol 8 [cytosol] + 2 H+ [periplasm] + Nitrite [periplasm] => 3 Menaquinone 8 [cytosol] + 2 H2O [periplasm] + Ammonium [periplasm] | several | - | - | -
Nitric oxide reductase (rubredoxin) | 2 H+ + 2 Nitric oxide + 2 Rubredoxin reduced => H2O + Nitrous oxide + 2 Rubredoxin oxidized | cytosol | - | WP_079410557.1 and WP_079412292.1 | -
Nitrous oxide reductase (nadh) | H+ + Nitrous oxide + NADH => H2O + NAD+ + Nitrogen | cytosol | 1.7.99.6 | WP_079410560.1 | -